Lyases: carbon-carbon lyases (EC 4.1) in the metabolic network rhea_BACCR of Bacillus cereus (strain ATCC 14579 / DSM 31 / CCUG 7414 / JCM 2152 / NBRC 15305 / NCIMB 9373 / NCTC 2599 / NRRL B-3711)

- phosphoenolpyruvate carboxykinase (ATP): ADP + CO2 + phosphoenolpyruvate <=> ATP + oxaloacetate [generic compartment 1]. Genes: BC_4762. EC 4.1.1.49
- uroporphyrinogen decarboxylase: 4 CO2 + coproporphyrinogen III <=> 4 H(+) + uroporphyrinogen III [generic compartment 1]. Genes: BC_1068. EC 4.1.1.37
- phosphomethylpyrimidine synthase: 5'-deoxyadenosine + 4-amino-2-methyl-5-(phosphooxymethyl)pyrimidine + 3 H(+) + formate + CO + L-methionine <=> 5-amino-1-(5-phospho-beta-D-ribosyl)imidazole + S-adenosyl-L-methionine [generic compartment 1]. Genes: thiC. EC 4.1.99.17
- indole-3-glycerol-phosphate synthase: CO2 + (1S,2R)-1-C-(indol-3-yl)glycerol 3-phosphate + H2O <=> 1-(2-carboxyphenylamino)-1-deoxy-D-ribulose 5-phosphate + H(+) [generic compartment 1]. Genes: trpC. EC 4.1.1.48
- 3,4-dihydroxy-2-butanone-4-phosphate synthase: D-ribulose 5-phosphate <=> H(+) + (2S)-2-hydroxy-3-oxobutyl phosphate + formate [generic compartment 1]. Genes: ribBA. EC 4.1.99.12
- phosphatidylserine decarboxylase: a 1,2-diacyl-sn-glycero-3-phospho-L-serine <=> a 1,2-diacyl-sn-glycero-3-phosphoethanolamine + CO2 [generic compartment 1]. Genes: BC_4335. EC 4.1.1.65
- orotidine-5'-phosphate decarboxylase: orotidine 5'-phosphate + H(+) <=> UMP + CO2 [generic compartment 1]. Genes: pyrF. EC 4.1.1.23
- deoxyribose-phosphate aldolase: D-glyceraldehyde 3-phosphate + acetaldehyde <=> 2-deoxy-D-ribose 5-phosphate [generic compartment 1]. Genes: BC_1820. EC 4.1.2.4
- adenosylmethionine decarboxylase: S-adenosyl 3-(methylsulfanyl)propylamine + CO2 <=> S-adenosyl-L-methionine + H(+) [generic compartment 1]. Genes: BC_4582 or speD. EC 4.1.1.50
- aspartate 1-decarboxylase: L-aspartate + H(+) <=> CO2 + beta-alanine [generic compartment 1]. Genes: panD. EC 4.1.1.11
- arginine decarboxylase: CO2 + agmatine <=> H(+) + L-arginine [generic compartment 1]. Genes: BC_3962. EC 4.1.1.19
